D-galactose detoxification

Organism: Prunus avium
Source: SweetcherryCyc enzyme list, placed on PMN pathways by enzyme name (computationally predicted pathway/genome database)

Reaction steps:
1. α-D-galactopyranose + ATP => H+ + α-D-galactose 1-phosphate + ADP (EC 2.7.1.6; GALACTOKIN-RXN)
   enzyme: galactokinase, encoded by PAV_CO4036395.1_G010.1.BR, PAV_SC0000028.1_G300.1.MK
2. H+ + α-D-galactose 1-phosphate + UTP => UDP-α-D-galactose + diphosphate (EC 2.7.7.10, 2.7.7.64; UTPHEXPURIDYLYLTRANS-RXN)
   enzyme: UDP-galactose pyrophosphorylase, encoded by PAV_SC0000751.1_G110.1.MK, PAV_SC0001275.1_G080.1.MK
3. UDP-α-D-galactose <=> UDP-α-D-glucose (EC 5.1.3.2; UDPGLUCEPIM-RXN)
   enzyme: UDP-glucose 4-epimerase, encoded by PAV_SC0008757.1_G010.1.MK, PAV_SC0001749.1_G060.1.MK, PAV_SC0000355.1_G060.1.MK, PAV_SC0002208.1_G510.1.MK, PAV_SC0002859.1_G110.1.BR, PAV_SC0000028.1_G300.1.MK

Genes (9): PAV_CO4036395.1_G010.1.BR, GALK, PAV_SC0000751.1_G110.1.MK, PAV_SC0001275.1_G080.1.MK, PAV_SC0008757.1_G010.1.MK, PAV_SC0001749.1_G060.1.MK, PAV_SC0000355.1_G060.1.MK, PAV_SC0002208.1_G510.1.MK, PAV_SC0002859.1_G110.1.BR

Identifier: PWY-3821
Synonyms: UDP-D-galatose biosynthesis (from D-galactose)
Pathway class: Detoxification
Linked pathways: UDP-α-D-glucose -> UDP-α-D-xylose biosynthesis -> sucrose biosynthesis I (from photosynthesis)
Evidence in the reference record: computational

Summary (from the reference record of this pathway):
Even at low concentrations, free galactose and its derivatives are toxic to plants. This has been shown to be due to the inhibition of incorporation of glucose into cellulose, which in turns results in an inhibition of elongation of growth. However the molecular basis galactose toxicity is unclear. Feeding inhibitory concentrations of external galactose to intact roots is linked to an increase in galactose-1-phosphate but a decrease of UDP-galactose. It was shown that galactose-1-phosphate can act as a competitive inhibitor of UTP:glucose-1-phosphate uridyl transferase thereby inhibiting the formation of UDP-glucose, a precursor of cellulose biosynthesis (note that it was subsequently argued that the concentration of galactose-1-phosphate used in the experiment is unlikely to be physiological [PMID 9225860]. Other studies using galactose-resistant cell lines offered UDP-galactose as the main toxic metabolite (resistant lines were characterized by increased levels of UDP-galactose-4-epimerase). Irrespective of the exact mode of toxicity, plants must exercise a tight control over the levels of free galactose and its phosphorylated derivatives. Although galactose degradation is often understood to occur via the transfer of the UDP moiety of UDP-glucose to galactose-1-phosphate to form UDP-galactose (Leloir pathway, see galactose degradation I (Leloir pathway)), the degradation of galactose has also been shown in plants to occur via the conversion of galactose-1-phosphate to UDP-galactose by an uridyltransferase using UTP as uridine diphosphate source. The uridylation of galactose-1-phosphate is followed by the epimerization of UDP-galactose into UDP-glucose which is thought to play a central role as 'branch point' metabolite (formation of glucose-1-phosphate for energy needs, synthesis of transportable sucrose, or cell-wall synthesis in developing seedlings).
